Organism: Lotus japonicus
Source: MapMan bin assignment (MapMan store resource 543)

Genes assigned to this bin (1):
- lotjagi5g1v0361000

MapMan bin: Coenzyme metabolism > tetrahydrofolate metabolism > tetrahydrofolate (THF) interconversions > 10-formyl-THF synthetase
Identifier: 7.5.7.1
Parent bin: Coenzyme metabolism > tetrahydrofolate metabolism > tetrahydrofolate (THF) interconversions
